One subsystem of EMBL GEMs Robiginitalea myxolifaciens DSM 21019, a genome-scale metabolic model of Robiginitalea myxolifaciens DSM 21019: 5 reactions.
The model file names no subsystems; reactions are grouped by the subsystem or pathway that their identifiers have in BiGG, VMH, KEGG or MetaCyc, so a group may be only a fragment of its pathway.

reaction | equation | compartment | EC | gene rule | PMID
Benzylsuccinyl-CoA dehydrogenase | FADH2 + E-Phenylitaconyl-CoA → FAD + Benzylsuccinyl-CoA | cytosol | - | - | -
Benzylsuccinate CoA-transferase | Succinyl-CoA + Benzylsuccinate ⇌ Succinate + Benzylsuccinyl-CoA | cytosol | 2.8.3.15 | - | -
Benzylsuccinate synthase | Fumarate + Toluene ⇌ Benzylsuccinate | cytosol | 4.1.99.11 | - | -
Phenylitaconyl-CoA hydratase | H2O + E-Phenylitaconyl-CoA ⇌ (Hydroxymethylphenyl)succinyl-CoA | cytosol | 4.2.1.- | - | -
2-[hydroxy(phenyl)methyl]-succinyl-CoA dehydrogenase | NAD+ + (Hydroxymethylphenyl)succinyl-CoA ⇌ H+ + NADH + O-Succinylbenzoyl-CoA | cytosol | - | - | -

Subsystem: Aromatic Compound degradation